Organism: Arabidopsis thaliana
Source: MapMan bin assignment (PLAZA 5.0)

Genes assigned to this bin (1):
- AT2G35130 (Tetratricopeptide repeat (TPR)-like superfamily protein)

MapMan bin: Photosynthesis > photophosphorylation > chlororespiration > NADH dehydrogenase-like (NDH) complex > assembly and maintenance > ndhA-specific mRNA splicing factor
Identifier: 1.1.8.1.6.1
Parent bin: Photosynthesis > photophosphorylation > chlororespiration > NADH dehydrogenase-like (NDH) complex > assembly and maintenance
